A KEGG organism pathway
Organism: Pediococcus siamensis (Prokaryotes > Bacteria > Bacilli > Pediococcus)
Projected from a reference pathway through KEGG orthologs, so not all of it need apply to this organism.
Only part of this genome's gene assignments is listed here.

Reactions
* Sulfate <=> Adenylyl sulfate. ATP + Sulfate <=> Diphosphate + Adenylyl sulfate (R00529, EC 2.7.7.4). Catalysed by sulfate adenylyltransferase: sat (ACLJJ6_07865).
* Adenylyl sulfate => 3'-Phosphoadenylyl sulfate. ATP + Adenylyl sulfate <=> ADP + 3'-Phosphoadenylyl sulfate (R00509, EC 2.7.1.25). Catalysed by adenylylsulfate kinase: cysC (ACLJJ6_07860).
* 3'-Phosphoadenylyl sulfate => Adenylyl sulfate. 3'-Phosphoadenylyl sulfate + H2O <=> Adenylyl sulfate + Orthophosphate (R00508, EC 3.1.3.7). Catalysed by bifunctional oligoribonuclease and PAP phosphatase NrnA: ACLJJ6_07855.

The pathway described above: Sulfur metabolism - Pediococcus siamensis
KEGG pathway psis00920
Class: Metabolism > Energy metabolism
